2725477.13 (emmamglass/ProbioticsAndWomensHealth): Sulfur metabolism
Organism: Pseudomonas tohonis
8 reactions and 33 genes.
The model file names no subsystems; reactions are grouped by the subsystem or pathway that their identifiers have in BiGG, VMH, KEGG or MetaCyc, so a group may be only a fragment of its pathway.
Gene identifiers with a prefix, such as fra:Francci3_3559, appear to be sequence matches in KEGG and can belong to other species.

1. 3'-Phospho-5'-Adenylyl Sulfate 3'-Phosphohydrolase (rxn33222_c), EC 3.1.3.7
   3-phosphoadenylylsulfate + H2O => APS + Phosphate  (cytosol)
   Genes: fra:Francci3_3559 or pset:THL1_5451

2. Amp,Sulfite:Acceptor Oxidoreductase (Adenosine-5'-Phosphosulfate-Forming) (rxn11934_c), EC 1.8.99.2
   APS + FADH2 => FAD + AMP + H+ + Sulfite  (cytosol)
   Genes: dgi:Desgi_1511 or hals:D7D81_17750

3. alkanesulfonate, reduced-FMN:oxygen oxidoreductase (rxn07204_c), EC 1.14.14.5
   Alkanesulfonate + O2 + FMNH2 <=> Sulfite + H2O + FMN + RCHO  (cytosol)
   Genes: pre:PCA10_30110 or bbt:BBta_4737 or pfn:HZ99_16345 or bra:BRADO4512 or pfl:PFL_3165 or gbe:GbCGDNIH1_2420 or ret:RHE_PB00125 or ana:alr4777 or pam:PANA_1376 or palk:PSAKL28_02550 or ppro:PPC_2950 or pfl:PFL_2922 or pre:PCA10_02200 or pba:PSEBR_a2292 or pre:PCA10_40610 or pfn:HZ99_01960

4. thiosulfate:cyanide sulfurtranserase (rxn01416_c), EC 2.8.1.1
   HCN + H2S2O3 <=> Thiocyanate + H+ + Sulfite  (cytosol)
   Genes: psos:POS17_5584 or pre:PCA10_18380 or frf:LO80_06760 or sur:STAUR_5528 or pre:PCA10_51940 or pcz:PCL1606_30080

5. Phosphoadenylyl-Sulfate Reductase (Thioredoxin) (rxn33736_c), EC 1.8.4.8
   3-phosphoadenylylsulfate + trdrd <=> Adenosine 3-5-bisphosphate + H+ + Sulfite + trdox  (cytosol)
   Genes: mmyr:MXMO3_01509 or pre:PCA10_32880

6. Sulfite oxidase (rxn32966_c), EC 1.8.3.1
   H2O + O2 + Sulfite => H2O2 + Sulfate + H+  (cytosol)
   Genes: sauo:BV401_30215 or bced:DM42_6469

7. thiosulfate:6-decylubiquinone oxidoreductase (rxn04961_c), EC 1.8.5.2
   Decylubiquinone + 2 H2S2O3 <=> Decylubiquinol + Tetrathionate  (cytosol)
   Genes: nag:AArcMg_3529 or clg:Calag_1231

8. hydrogen-sulfide:flavocytochrome c oxidoreductase (rxn16341_c), EC 1.8.2.3
   2 Cytochrome c3+ + H2S <=> S + H+ + 2 Cytochrome c2+  (cytosol)
   Genes: magq:MGMAQ_1852